Organism: Homo sapiens

Components:
PPFIBP2 (Liprin-beta-2, UniProt Q8ND30)
C14orf93 (Uncharacterized protein C14orf93, UniProt Q9H972)

hu.MAP: huMAP3_00099.1
Evidence: machine learning method evidence used in automatic assertion (ECO:0008004)

Complex: Predicted complex C14orf93-PPFIBP2
Complex Portal accession: CPX-18416